EMBL GEMs Sediminimonas qiaohouensis DSM 21189: Fatty acid activation
Organism: Sediminimonas qiaohouensis DSM 21189
3 reactions and 6 genes.
The model file names no subsystems; reactions are grouped by the subsystem or pathway that their identifiers have in BiGG, VMH, KEGG or MetaCyc, so a group may be only a fragment of its pathway.

1. Fatty acid  CoA ligase  hexadecanoate, EC 6.2.1.3
   ATP + Coenzyme A + Hexadecanoate (n-C16:0) => AMP + Palmitoyl-CoA (n-C16:0CoA) + Diphosphate  (cytosol)
   Genes: WP_026756433.1 or WP_026756887.1 or WP_026758257.1 or WP_026758486.1 or WP_051203032.1 or WP_051203070.1

2. Fatty acid  CoA ligase  hexadecenoate
   ATP + Coenzyme A + Hexadecenoate (n-C16:1) => AMP + Hexadecenoyl-CoA (n-C16:1CoA) + Diphosphate  (cytosol)
   Genes: WP_026756887.1 or WP_026758486.1 or WP_051203070.1

3. Fatty acid  CoA ligase  octadecenoate
   ATP + Coenzyme A + Octadecenoate (n-C18:1) => AMP + Octadecenoyl-CoA (n-C18:1CoA) + Diphosphate  (cytosol)
   Genes: WP_026756887.1 or WP_026758486.1 or WP_051203070.1